Inositol phosphate metabolism - Methylosinus trichosporium
KEGG pathway mtw00562
Organism: Methylosinus trichosporium (Prokaryotes > Bacteria > Alphaproteobacteria > Methylosinus)
Projected from a reference pathway through KEGG orthologs, so not all of it need apply to this organism.
Class: Metabolism > Carbohydrate metabolism

Reactions:
- 1D-myo-Inositol 3-phosphate => myo-Inositol. 1D-myo-Inositol 3-phosphate + H2O <=> myo-Inositol + Orthophosphate (R01187, EC 3.1.3.25). Catalysed by myo-inositol-1(or 4)-monophosphatase: CQW49_01155, CQW49_17595.
- 1-Phosphatidyl-D-myo-inositol => Inositol 1-phosphate. 1-Phosphatidyl-D-myo-inositol + H2O <=> Inositol 1-phosphate + 1,2-Diacyl-sn-glycerol (R03332, EC 3.1.4.3). Catalysed by phospholipase C: CQW49_04785.
- Inositol 1-phosphate => myo-Inositol. Inositol 1-phosphate + H2O <=> myo-Inositol + Orthophosphate (R01185, EC 3.1.3.25). Catalysed by myo-inositol-1(or 4)-monophosphatase: CQW49_01155, CQW49_17595.
- Glycerone phosphate => D-Glyceraldehyde 3-phosphate. D-Glyceraldehyde 3-phosphate <=> Glycerone phosphate (R01015, EC 5.3.1.1). Catalysed by triosephosphate isomerase (TIM): CQW49_01355.
- myo-Inositol 4-phosphate => myo-Inositol. myo-Inositol 4-phosphate + H2O <=> myo-Inositol + Orthophosphate (R01186, EC 3.1.3.25). Catalysed by myo-inositol-1(or 4)-monophosphatase: CQW49_01155, CQW49_17595.

Compounds on the reference map, across all species:
Acetyl-CoA; D-Glucose 6-phosphate; Glycerone phosphate; D-Glyceraldehyde 3-phosphate; myo-Inositol; D-Glucuronate; 3-Oxopropanoate; D-Tagaturonate; 1,2-Diacyl-sn-glycerol; 2,4,6/3,5-Pentahydroxycyclohexanone; Inositol 1-phosphate; 1-Phosphatidyl-D-myo-inositol; Phytic acid; 1D-myo-Inositol 1,4-bisphosphate; 1D-myo-Inositol 1,3,4-trisphosphate; D-myo-Inositol 1,4,5-trisphosphate; 1D-myo-Inositol 1,3,4,5-tetrakisphosphate; 1-Phosphatidyl-1D-myo-inositol 4-phosphate; 1D-myo-Inositol 1,3,4,5,6-pentakisphosphate; myo-Inositol 4-phosphate; D-Bornesitol; L-Bornesitol; 1D-myo-Inositol 3-phosphate; D-myo-Inositol 1,3-bisphosphate; D-myo-Inositol 3,4-bisphosphate; 3D-3,5/4-Trihydroxycyclohexane-1,2-dione; 1D-myo-Inositol 1,3,4,6-tetrakisphosphate; 1D-myo-Inositol 3,4,5,6-tetrakisphosphate; 1-Phosphatidyl-1D-myo-inositol 3-phosphate; D-myo-Inositol 1,2,4,5,6-pentakisphosphate; Inositol 1,2,3,5,6-pentakisphosphate; 1-Phosphatidyl-D-myo-inositol 4,5-bisphosphate; Phosphatidylinositol-3,4,5-trisphosphate; scyllo-Inositol; 2-Deoxy-5-keto-D-gluconic acid; 2-Deoxy-5-keto-D-gluconic acid 6-phosphate; 1-Diphosinositol pentakisphosphate; 5-PP-InsP5; 1-Phosphatidyl-1D-myo-inositol 3,4-bisphosphate; 1D-myo-Inositol 1,4,5,6-tetrakisphosphate; 1-Phosphatidyl-1D-myo-inositol 3,5-bisphosphate; 1-Phosphatidyl-1D-myo-inositol 5-phosphate; 5-Deoxy-D-glucuronate; CDP-1L-myo-inositol; Bis(1L-myo-inositol)-3,1'-phosphate 1-phosphate; 1D-chiro-Inositol; 1-Keto-D-chiro-inositol; 1D-myo-Inositol 1,5-bis(diphosphate) 2,3,4,6-tetrakisphosphate; 3-Dehydro-scyllo-inosose; 5-Dehydro-L-gluconate

Related pathways:
- Glycolysis / Gluconeogenesis; Citrate cycle (TCA cycle); Pentose and glucuronate interconversions; Glycerophospholipid metabolism
